Organism: Campylobacter ureolyticus ACS-301-V-Sch3b. Proteins placed by automatic annotation (unreviewed entries).

Sub-pathway: AMP from IMP
Step 1 of 2: adenylosuccinate synthase (EC 6.3.4.4). Genes: purA (HMPREF9309_01459, S3YFY9)
  IMP + L-aspartate + GTP = N(6)-(1,2-dicarboxyethyl)-AMP + GDP + phosphate + 2 H(+) [RHEA:15753]
Step 2 of 2: adenylosuccinate lyase (EC 4.3.2.2). Genes: HMPREF9309_00409 (S3XGZ4)
  N(6)-(1,2-dicarboxyethyl)-AMP = fumarate + AMP [RHEA:16853]
  (2S)-2-[5-amino-1-(5-phospho-beta-D-ribosyl)imidazole-4-carboxamido]succinate = 5-amino-1-(5-phospho-beta-D-ribosyl)imidazole-4-carboxamide + fumarate [RHEA:23920]

Not placed at a step:
Other members. Genes: HMPREF9309_00003 (S3XHA6)

Pathway: AMP biosynthesis via de novo pathway (purine metabolism) in Campylobacter ureolyticus ACS-301-V-Sch3b.
